ZFHX2: predicted functional interactions
Reactome functional interaction network. Organism: Homo sapiens.

- ZFHX2 has a predicted functional interaction (classifier score) with POU6F2 (0.93).